Organism: Fervidobacterium pennivorans DSM 9078, genome GCF_000235405.2 (Thermotogota); 10 of 16 orthologous groups of one pathway present.

- RsmA, 16S rRNA A1518 and A1519 N6-dimethyltransferase RsmA/KsgA/DIM1 (COG0030; EC 2.1.1.182): FERPE_RS02455 (WP_041263126.1, 274 aa)
  adenosine(1518)/adenosine(1519) in 16S rRNA + 4 S-adenosyl-L-methionine = N(6)-dimethyladenosine(1518)/N(6)-dimethyladenosine(1519) in 16S rRNA + 4 S-adenosyl-L-homocysteine + 4 H(+)
- RsmC, 16S rRNA G1207 or 23S rRNA G1835 methylase RsmC/RlmG (COG2813; EC 2.1.1.172;EC 2.1.1.174): FERPE_RS08180 (WP_014452160.1, 219 aa)
  guanosine(1207) in 16S rRNA + S-adenosyl-L-methionine = N(2)-methylguanosine(1207) in 16S rRNA + S-adenosyl-L-homocysteine + H(+); guanosine(1835) in 23S rRNA + S-adenosyl-L-methionine = N(2)-methylguanosine(1835) in 23S rRNA + S-adenosyl-L-homocysteine + H(+)
- RsmD, 16S rRNA G966 N2-methylase RsmD (COG0742; EC 2.1.1.171): FERPE_RS08595 (WP_014452235.1, 178 aa)
  guanosine(966) in 16S rRNA + S-adenosyl-L-methionine = N(2)-methylguanosine(966) in 16S rRNA + S-adenosyl-L-homocysteine + H(+)
- RsmE, 16S rRNA U1498 N3-methylase RsmE (COG1385; EC 2.1.1.193): FERPE_RS02030 (WP_014451017.1, 225 aa)
  uridine(1498) in 16S rRNA + S-adenosyl-L-methionine = N(3)-methyluridine(1498) in 16S rRNA + S-adenosyl-L-homocysteine + H(+)
- RsmG, 16S rRNA G527 N7-methylase RsmG (COG0357; EC 2.1.1.170): FERPE_RS10090 (WP_014452525.1, 213 aa)
  guanosine(527) in 16S rRNA + S-adenosyl-L-methionine = N(7)-methylguanosine(527) in 16S rRNA + S-adenosyl-L-homocysteine
- RmsH, 16S rRNA C1402 N4-methylase RsmH (COG0275; EC 2.1.1.199): FERPE_RS10135 (WP_014452534.1, 294 aa)
  cytidine(1402) in 16S rRNA + S-adenosyl-L-methionine = N(4)-methylcytidine(1402) in 16S rRNA + S-adenosyl-L-homocysteine + H(+)
- RsmI, 16S rRNA C1402 (ribose-2'-O) methylase RsmI (COG0313; EC 2.1.1.198): FERPE_RS08590 (WP_245530455.1, 244 aa)
  cytidine(1402) in 16S rRNA + S-adenosyl-L-methionine = 2'-O-methylcytidine(1402) in 16S rRNA + S-adenosyl-L-homocysteine + H(+)
- RimM, 16S rRNA maturation factor RimM (COG0806): FERPE_RS04540 (WP_014451476.1, 177 aa)
- RsuA, 16S rRNA U516 or 23S rRNA U2605 pseudouridylate synthase RsuA (COG1187; EC 5.4.99.19): FERPE_RS01655 (WP_014450946.1, 245 aa)
  uridine(516) in 16S rRNA = pseudouridine(516) in 16S rRNA
- YbeY, 16S rRNA maturation RNase YbeY (COG0319): FERPE_RS05395 (WP_014451643.1, 156 aa)
Not found in this genome: RsmB (COG0144), IMP4 (COG2136), Nop10 (COG2260), Tsr3 (COG2042), GAR1 (COG3277), RlmE (COG0293)

Pathway or system: 16S rRNA modification.
